Methionine Metabolism in Bariatricus massiliensis AT12
Subsystem of EMBL GEMs Bariatricus massiliensis AT12, a genome-scale metabolic model of Bariatricus massiliensis AT12. It holds 17 reactions and 14 genes.
The model file names no subsystems; reactions are grouped by the subsystem or pathway that their identifiers have in BiGG, VMH, KEGG or MetaCyc, so a group may be only a fragment of its pathway.

1. Cystathionine b-lyase, EC 4.4.1.8
   L-Cystathionine + H2O → L-Homocysteine + Ammonium + Pyruvate  (cytosol)
   Genes: WP_066733828.1

2. Methionine synthase, EC 2.1.1.13
   5-Methyltetrahydrofolate + L-Homocysteine → H+ + L-Methionine + 5,6,7,8-Tetrahydrofolate  (cytosol)
   Genes: WP_066732631.1 or WP_066732633.1

3. Methionine adenosyltransferase, EC 2.5.1.6
   ATP + H2O + L-Methionine → S-Adenosyl-L-methionine + Phosphate + Diphosphate  (cytosol)
   Genes: WP_066733331.1

4. Cytosine 5 methyltransferase, EC 2.1.1.37
   S-Adenosyl-L-methionine + Cytosine ⇌ S-Adenosyl-L-homocysteine + H+ + 5-Methylcytosine  (cytosol)

5. S-adenosylhomocysteine nucleosidase, EC 3.2.2.9
   S-Adenosyl-L-homocysteine + H2O → Adenine + S-Ribosyl-L-homocysteine  (cytosol)
   Genes: WP_066733469.1 or WP_066734997.1

6. S-ribosylhomocysteine cleavage enzyme, EC 4.4.1.21
   S-Ribosyl-L-homocysteine → 4,5-dihydroxy-2,3-pentanedione + L-Homocysteine  (cytosol)
   Genes: WP_066732207.1

7. 4,5-dihydroxy-2,3-pentanedione cyclization (spontaneous)
   4,5-dihydroxy-2,3-pentanedione → (2R,4S)-2-methyl-2,4-dihydroxydihydrofuran-3-one  (cytosol)
   Genes: none (spontaneous)

8. (2R,4S)-2-methyl-2,3,3,4-tetrahydroxytetrahydrofuran synthesis (spontaneous)
   H2O + (2R,4S)-2-methyl-2,4-dihydroxydihydrofuran-3-one → (2R,4S)-2-methyl-2,3,3,4-tetrahydroxytetrahydrofuran  (cytosol)
   Genes: none (spontaneous)

9. Methionine g lyase, EC 4.4.1.11
   H2O + L-Methionine → 2-Oxobutanoate + Ammonium + Methanethiol  (cytosol)
   Genes: WP_066732429.1

10. Methionine oxidation (spontaneous)
   Hydrogen peroxide + L-Methionine → H2O + L-Methionine Sulfoxide  (cytosol)
   Genes: none (spontaneous)

11. L-methionine-S-oxide reductase, EC 1.8.4.14
   L-Methionine Sulfoxide + Reduced thioredoxin → H2O + L-Methionine + Oxidized thioredoxin  (cytosol)
   Genes: WP_066731564.1 or (WP_066731564.1 and WP_066736332.1) or (WP_066731564.1 and WP_074017798.1)

12. Methionine oxidation 2 (spontaneous)
   Hydrogen peroxide + L-Methionine → H2O + L-methionine-R-sulfoxide  (cytosol)
   Genes: none (spontaneous)

13. L-methionine-R-sulfoxide reductase, EC 1.8.4.14
   L-methionine-R-sulfoxide + Reduced thioredoxin → H2O + L-Methionine + Oxidized thioredoxin  (cytosol)
   Genes: WP_066731564.1

14. Homoserine O trans acetylase, EC 2.3.1.31
   Acetyl-CoA + L-Homoserine ⇌ Coenzyme A + O Acetyl L homoserine  (cytosol)
   Genes: WP_066735654.1

15. O acetylhomoserine  thiol  lyase, EC 2.5.1.49
   Hydrogen sulfide + O Acetyl L homoserine → Acetate + H+ + L-Homocysteine  (cytosol)
   Genes: WP_066732140.1 or WP_066735654.1

16. Homoserine O-succinyltransferase, EC 2.3.1.46
   L-Homoserine + Succinyl-CoA → Coenzyme A + O-Succinyl-L-homoserine  (cytosol)
   Genes: WP_066731537.1

17. O-succinylhomoserine lyase (H2S), EC 2.5.1.48
   Hydrogen sulfide + O-Succinyl-L-homoserine → H+ + L-Homocysteine + Succinate  (cytosol)
   Genes: WP_066735654.1